Glycolysis in Candida tropicalis MYA-3404

Class: Carbohydrate degradation. Proteins placed by automatic annotation (unreviewed entries).

Sub-pathway: D-glyceraldehyde 3-phosphate and glycerone phosphate from D-glucose
Step 1 of 4: hexokinase (EC 2.7.1.1); glucokinase (EC 2.7.1.2). Genes: CTRG_00414 (C5M2X5)
  D-glucose + ATP = D-glucose 6-phosphate + ADP + H(+) [RHEA:17825]
  a D-hexose + ATP = a D-hexose 6-phosphate + ADP + H(+) [RHEA:22740]
  D-fructose + ATP = D-fructose 6-phosphate + ADP + H(+) [RHEA:16125]
Step 2 of 4: glucose-6-phosphate isomerase (EC 5.3.1.9). Genes: pgi (CTRG_00601, C5M3G2)
  alpha-D-glucose 6-phosphate = beta-D-fructose 6-phosphate [RHEA:11816]
Step 3 of 4: 6-phosphofructokinase (EC 2.7.1.11). Genes: CTRG_05115 (C5MGC2), CTRG_06094 (C5MJ51)
  beta-D-fructose 6-phosphate + ATP = beta-D-fructose 1,6-bisphosphate + ADP + H(+) [RHEA:16109]
Step 4 of 4: fructose-bisphosphate aldolase (EC 4.1.2.13). Genes: CTRG_00211 (C5M2C2)
  beta-D-fructose 1,6-bisphosphate = D-glyceraldehyde 3-phosphate + dihydroxyacetone phosphate [RHEA:14729]

Sub-pathway: D-glyceraldehyde 3-phosphate from glycerone phosphate
Step 1 of 1: triose-phosphate isomerase (EC 5.3.1.1). Genes: CTRG_05608 (C5MHR5)
  D-glyceraldehyde 3-phosphate = dihydroxyacetone phosphate [RHEA:18585]

Sub-pathway: pyruvate from D-glyceraldehyde 3-phosphate
Step 1 of 5: glyceraldehyde-3-phosphate dehydrogenase (phosphorylating) (EC 1.2.1.12); glyceraldehyde-3-phosphate dehydrogenase (NAD(P)(+)) (phosphorylating) (EC 1.2.1.59). Genes: CTRG_05666 (C5MHX3)
  D-glyceraldehyde 3-phosphate + phosphate + NAD(+) = (2R)-3-phospho-glyceroyl phosphate + NADH + H(+) [RHEA:10300]
Step 3 of 5: phosphoglycerate mutase (2,3-diphosphoglycerate-dependent) (EC 5.4.2.11); phosphoglycerate mutase (2,3-diphosphoglycerate-independent) (EC 5.4.2.12). Genes: CTRG_01175 (C5M5P5), CTRG_04725 (C5MF82)
  (2R)-2-phosphoglycerate = (2R)-3-phosphoglycerate [RHEA:15901]
Step 4 of 5: phosphopyruvate hydratase (EC 4.2.1.11). Genes: CTRG_03163 (C5MAS1), CTRG_04184 (C5MD83)
  (2R)-2-phosphoglycerate = phosphoenolpyruvate + H2O [RHEA:10164]
Step 5 of 5: pyruvate kinase (EC 2.7.1.40). Genes: CTRG_01460 (C5M6H9)
  pyruvate + ATP = phosphoenolpyruvate + ADP + H(+) [RHEA:18157]

Not placed at a step:
Other members. Genes: CTRG_03132 (C5MAP0), CTRG_03726 (C5MCD4)
